MapMan bin: Secondary metabolism > phenolics > flavonoid biosynthesis > polyketide/acetate pathway > hydroxyacyl-CoA dehydrogenase (HCD)
Species: Trochodendron aralioides
Database: MapMan bin assignment (PLAZA 5.0)
Identifier: 9.2.2.1.2
Parent bin: Secondary metabolism > phenolics > flavonoid biosynthesis > polyketide/acetate pathway

Genes assigned to this bin (1):
- TAR365G1207
